A KEGG organism pathway
Organism: Domibacillus sp. DTU_2020_1001157_1_SI_ALB_TIR_016 (Prokaryotes > Bacteria > Bacilli > Domibacillus)
Derived from the reference map by orthology, which does not show that the pathway is active here.

Reaction sequence 1:
1) UDP-N-acetyl-alpha-D-glucosamine => UDP-N-acetyl-2-amino-2-deoxy-D-glucuronate. UDP-N-acetyl-alpha-D-glucosamine + 2 NAD+ + H2O <=> UDP-N-acetyl-2-amino-2-deoxy-D-glucuronate + 2 NADH + 2 H+ (R00421, EC 1.1.1.136). Catalysed by UDP-N-acetyl-D-glucosamine/UDP-N-acetyl-D-galactosamine dehydrogenase: RRU94_10230.
2) UDP-N-acetyl-2-amino-2-deoxy-D-glucuronate <=> UDP-N-acetyl-D-galactosaminuronic acid (R08706, EC 5.1.3.45). Catalysed by UDP-N-acetylglucosamine/UDP-N-acetyl-alpha-D-glucosaminouronate 4-epimerase: RRU94_10235.
3) From the substrate of step 1: UDP-N-acetyl-alpha-D-glucosamine <=> UDP-N-acetyl-D-galactosamine (R00418, EC 5.1.3.7). Catalysed by UDP-N-acetylglucosamine/UDP-N-acetyl-alpha-D-glucosaminouronate 4-epimerase: RRU94_10235.
4) UDP-N-acetyl-D-galactosamine => UDP-N-acetyl-D-galactosaminuronic acid. UDP-N-acetyl-D-galactosamine + 2 NAD+ + H2O <=> UDP-N-acetyl-D-galactosaminuronic acid + 2 NADH + 2 H+ (R06894, EC 1.1.1.-). Catalysed by UDP-N-acetyl-D-glucosamine/UDP-N-acetyl-D-galactosamine dehydrogenase: RRU94_10230.

Reaction sequence 2:
1) UDP-N-acetyl-alpha-D-glucosamine <=> UDP-N-acetyl-D-mannosamine (R00420, EC 5.1.3.14). Catalysed by UDP-N-acetylglucosamine 2-epimerase (non-hydrolysing): wecB (RRU94_09895).
2) UDP-N-acetyl-D-mannosamine => UDP-N-acetyl-D-mannosaminouronate. UDP-N-acetyl-D-mannosamine + 2 NAD+ + H2O <=> UDP-N-acetyl-D-mannosaminouronate + 2 NADH + 2 H+ (R03317, EC 1.1.1.336). Catalysed by UDP-N-acetyl-D-mannosaminuronic acid dehydrogenase: RRU94_10100.

Further reactions:
UDP-N-acetyl-alpha-D-glucosamine => UDP-2-acetamido-4-dehydro-2,6-dideoxyglucose. UDP-N-acetyl-alpha-D-glucosamine <=> UDP-2-acetamido-4-dehydro-2,6-dideoxyglucose + H2O (R10266, EC 4.2.1.135). Catalysed by UDP-N-acetylglucosamine 4,6-dehydratase: RRU94_10205, RRU94_10350.
UDP-glucose => UDP-glucuronate. UDP-glucose + H2O + 2 NAD+ <=> UDP-glucuronate + 2 NADH + 2 H+ (R00286, EC 1.1.1.22). Catalysed by UDPglucose 6-dehydrogenase: RRU94_00570.
D-Glucose 1-phosphate => dTDP-glucose. dTTP + D-Glucose 1-phosphate <=> Diphosphate + dTDP-glucose (R02328, EC 2.7.7.24). Catalysed by glucose-1-phosphate thymidylyltransferase: RRU94_00595.
D-Glucose 1-phosphate <=> UDP-glucose. UTP + D-Glucose 1-phosphate <=> Diphosphate + UDP-glucose (R00289, EC 2.7.7.9). Catalysed by UTP--glucose-1-phosphate uridylyltransferase: galU (RRU94_10105), galU (RRU94_10210), galU (RRU94_10370), galU (RRU94_11830).
N-Acetyl-alpha-D-glucosamine 1-phosphate => UDP-N-acetyl-alpha-D-glucosamine. UTP + N-Acetyl-alpha-D-glucosamine 1-phosphate <=> Diphosphate + UDP-N-acetyl-alpha-D-glucosamine (R00416, EC 2.7.7.23). Catalysed by bifunctional UDP-N-acetylglucosamine pyrophosphorylase / glucosamine-1-phosphate N-acetyltransferase: glmU (RRU94_08210).

The pathway described above: O-Antigen nucleotide sugar biosynthesis - Domibacillus sp. DTU_2020_1001157_1_SI_ALB_TIR_016
KEGG pathway dom00541
Class: Metabolism > Glycan biosynthesis and metabolism

Modules complete in this genome:
UDP-GalNAcA biosynthesis, UDP-GlcNAc => UDP-GalNAcA (M01036)
UDP-ManNAcA biosynthesis, UDP-GlcNAc => UDP-ManNAcA (M01014)
